DTDP-L-rhamnose biosynthesis in Halarcobacter mediterraneus

Class: Carbohydrate biosynthesis. Proteins placed by automatic annotation (unreviewed entries).

Member: dTDP-4-dehydrorhamnose 3,5-epimerase (EC 5.1.3.13). Genes: rfbC (CP965_10860, A0A4Q1AUP4)
  dTDP-4-dehydro-6-deoxy-alpha-D-glucose = dTDP-4-dehydro-beta-L-rhamnose [RHEA:16969]
Member: dTDP-4-dehydrorhamnose reductase (EC 1.1.1.133). Genes: rfbD (CP965_10865, A0A4Q1AXL0)
  dTDP-beta-L-rhamnose + NADP(+) = dTDP-4-dehydro-beta-L-rhamnose + NADPH + H(+) [RHEA:21796]
